Ectoine biosynthesis in Bradyrhizobium cajani

Class: Amine and polyamine biosynthesis. Proteins placed by automatic annotation (unreviewed entries).

Sub-pathway: L-ectoine from L-aspartate 4-semialdehyde
Step 1 of 3: diaminobutyrate--2-oxoglutarate transaminase (EC 2.6.1.76). Genes: ectB (GPL20_10925, A0A844T5S3)
  L-2,4-diaminobutanoate + 2-oxoglutarate = L-aspartate 4-semialdehyde + L-glutamate [RHEA:11160]
Step 3 of 3: ectoine synthase (EC 4.2.1.108). Genes: ectC (GPL20_09905, A0A844T739)
  (2S)-4-acetamido-2-aminobutanoate = L-ectoine + H2O [RHEA:17281]
